One subsystem of 2804917.10 (emmamglass/ProbioticsAndWomensHealth), a genome-scale metabolic model of Corynebacterium pseudokroppenstedtii: 10 reactions and 12 genes.
The model file names no subsystems; reactions are grouped by the subsystem or pathway that their identifiers have in BiGG, VMH, KEGG or MetaCyc, so a group may be only a fragment of its pathway.
The model names genes by KEGG entries, such as dat:HRM2_08670. These are probably homologs, not this organism's own genes.

- D-Mannitol + Protein N-pros-phosphohistidine ⇌ Protein histidine + 1-O-phosphonato-D-mannitol in the cytosol. Protein-N(pai)-phosphohistidine:sugar N(pai)-phosphotransferase (EC 2.7.1.69), encoded by dat:HRM2_08670.
- D-Fructose + Protein N-pros-phosphohistidine ⇌ D-fructose-1-phosphate + Protein histidine in the cytosol. Protein-N(pai)-phosphohistidine:sugar N(pai)-phosphotransferase (EC 2.7.1.69), encoded by ckp:ckrop_0165 or ckp:ckrop_1092.
- D-fructose-1-phosphate ⇌ D-Glyceraldehyde + Glycerone-phosphate in the cytosol. D-Fructose 1-phosphate D-glyceraldehyde-3-phosphate-lyase (EC 4.1.2.13), encoded by ckp:ckrop_0778.
- ATP + D-fructose-1-phosphate ⇌ ADP + H+ + D-fructose-1,6-bisphosphate in the cytosol. Fructose-1-Phosphate Kinase (EC 2.7.1.56), encoded by ckp:ckrop_1091.
- Levan + H2O ⇌ D-Fructose in the cytosol. beta-D-Fructan fructohydrolase (EC 3.2.1.80), encoded by marf:CJ739_2575.
- D-Allose 6-phosphate ⇌ Allulose 6-phosphate in the cytosol. D-Allose-6-Phosphate Aldose-Ketose-Isomerase (EC 5.3.1.-), encoded by ckp:ckrop_1376.
- D-Mannose1-phosphate ⇌ D-mannose-6-phosphate in the cytosol. D-Mannose 6-phosphate 1,6-phosphomutase (EC 5.4.2.8), encoded by ckp:ckrop_1389 or ckp:ckrop_1514.
- D-mannose-6-phosphate ⇌ 6-O-phosphonato-beta-D-fructofuranose in the cytosol. D-mannose-6-phosphate aldose-ketose-isomerase (EC 5.3.1.8), encoded by ckp:ckrop_1512.
- PPi + 6-O-phosphonato-beta-D-fructofuranose ⇌ Phosphate + H+ + 1,6-di-O-phosphonato-beta-D-fructofuranose in the cytosol. Diphosphate:Beta-D-Fructose-6-Phosphate 1-Phosphotransferase (EC 2.7.1.90), encoded by ckp:ckrop_1249.
- GTP + D-Mannose1-phosphate → PPi + GDP-mannose in the cytosol. Mannose-1-Phosphate Guanylyltransferase (EC 2.7.7.13), encoded by ckp:ckrop_1518.

Subsystem: Fructose and mannose metabolism